Bacterial cellulose biosynthesis in Martinezella jaguaris

Class: Glycan metabolism. Proteins placed by automatic annotation (unreviewed entries).

Member: cellulose synthase (UDP-forming) (EC 2.4.1.12). Genes: bcsA (CCGE525_31675, A0A387G5P0)
  [(1->4)-beta-D-glucosyl](n) + UDP-alpha-D-glucose = [(1->4)-beta-D-glucosyl](n+1) + UDP + H(+) [RHEA:19929]
Other members. Genes: CCGE525_31680 (A0A387FXK2)
